Organism: Oxalicibacterium solurbis. Proteins placed by automatic annotation (unreviewed entries).

Member: glycine hydroxymethyltransferase (EC 2.1.2.1). Genes: glyA1 (GCM10011430_05390, A0A8J3AUD0)
  (6R)-5,10-methylene-5,6,7,8-tetrahydrofolate + glycine + H2O = (6S)-5,6,7,8-tetrahydrofolate + L-serine [RHEA:15481]
Member: methylenetetrahydrofolate reductase (NADH) (EC 1.5.1.54); methylenetetrahydrofolate reductase [NAD(P)H] (EC 1.5.1.20). Genes: metF (GCM10011430_09710, A0A8J3AVP6)
  (6S)-5-methyl-5,6,7,8-tetrahydrofolate + NAD(+) = (6R)-5,10-methylene-5,6,7,8-tetrahydrofolate + NADH + H(+) [RHEA:19821]
Member: methenyltetrahydrofolate cyclohydrolase (EC 3.5.4.9); methylenetetrahydrofolate dehydrogenase (NADP(+)) (EC 1.5.1.5). Genes: folD (GCM10011430_07570, A0A8J3F8I1)
  (6R)-5,10-methenyltetrahydrofolate + H2O = (6R)-10-formyltetrahydrofolate + H(+) [RHEA:23700]
  (6R)-5,10-methylene-5,6,7,8-tetrahydrofolate + NADP(+) = (6R)-5,10-methenyltetrahydrofolate + NADPH [RHEA:22812]

Pathway: tetrahydrofolate interconversion (one-carbon metabolism) in Oxalicibacterium solurbis.
